Acetoin degradation in Nostocoides jenkinsii Ben 74

Class: Ketone degradation. Proteins placed by automatic annotation (unreviewed entries).

Other members. Genes: acuC (BN13_660012, A0A077MG22)
